Tryptophan metabolism in unclassified Eggerthella (metagenomic species pangenome msp_0940)
Subsystem of Gut microbiome atlas model msp_0940, a genome-scale metabolic model of unclassified Eggerthella (metagenomic species pangenome msp_0940). It holds 5 reactions.
The model file names no subsystems; reactions are grouped by the subsystem or pathway that their identifiers have in BiGG, VMH, KEGG or MetaCyc, so a group may be only a fragment of its pathway.

reaction | equation | compartment | EC | gene rule | PMID
N-Formylanthranilate amidohydrolase | H2O + Formylanthranilate <=> Formate + H+ + Anthranilate | cytosol | 3.5.1.9 | - | -
N-Formyl-L-kynurenine amidohydrolase | H2O + N-Formylkynurenine <=> Formate + H+ + L-Kynurenine | cytosol | 3.5.1.9 | - | -
Aryl-formylamine amidohydrolase | H2O + 5-Hydroxy-N-formylkynurenine <=> Formate + H+ + 5-Hydroxykynurenine | cytosol | 3.5.1.9 | - | -
Indole-3-acetaldehyde:NAD+ oxidoreductase | H2O + NAD + Indoleacetaldehyde => NADH + 2 H+ + Indoleacetate | cytosol | 1.2.1.3 | - | -
5-Hydroxyindoleacetaldehyde:NAD+ oxidoreductase | H2O + NAD + 5-Hydroxyindoleacetaldehyde => NADH + 2 H+ + 5-Hydroxyindoleacetate | cytosol | 1.2.1.3 | - | -